Chorismate biosynthesis in Marinomonas pollencensis

Class: Metabolic intermediate biosynthesis. Proteins placed by automatic annotation (unreviewed entries).

Sub-pathway: chorismate from D-erythrose 4-phosphate and phosphoenolpyruvate
Step 1 of 7: 3-deoxy-7-phosphoheptulonate synthase (EC 2.5.1.54). Genes: DFP81_1193 (A0A3E0DBQ5)
  D-erythrose 4-phosphate + phosphoenolpyruvate + H2O = 7-phospho-2-dehydro-3-deoxy-D-arabino-heptonate + phosphate [RHEA:14717]
Step 2 of 7: 3-dehydroquinate synthase (EC 4.2.3.4). Genes: aroB (DFP81_10923, A0A3E0DI22)
  7-phospho-2-dehydro-3-deoxy-D-arabino-heptonate = 3-dehydroquinate + phosphate [RHEA:21968]
Step 3 of 7: 3-dehydroquinate dehydratase (EC 4.2.1.10). Genes: aroQ (DFP81_103268, A0A3E0DQB5)
  3-dehydroquinate = 3-dehydroshikimate + H2O [RHEA:21096]
Step 4 of 7: shikimate dehydrogenase (NADP(+)) (EC 1.1.1.25). Genes: aroE (DFP81_105190, A0A3E0DM16)
  shikimate + NADP(+) = 3-dehydroshikimate + NADPH + H(+) [RHEA:17737]
Step 5 of 7: shikimate kinase (EC 2.7.1.71). Genes: aroK (DFP81_10922, A0A3E0DLG1)
  shikimate + ATP = 3-phosphoshikimate + ADP + H(+) [RHEA:13121]
Step 6 of 7: 3-phosphoshikimate 1-carboxyvinyltransferase (EC 2.5.1.19). Genes: aroA (DFP81_11260, A0A3E0DK14)
  3-phosphoshikimate + phosphoenolpyruvate = 5-O-(1-carboxyvinyl)-3-phosphoshikimate + phosphate [RHEA:21256]
Step 7 of 7: chorismate synthase (EC 4.2.3.5). Genes: aroC (DFP81_102251, A0A3E0DRN1)
  5-O-(1-carboxyvinyl)-3-phosphoshikimate = chorismate + phosphate [RHEA:21020]
